One subsystem of 2838470.7 (emmamglass/ProbioticsAndWomensHealth), a genome-scale metabolic model of Candidatus Bacteroides intestinigallinarum: 7 reactions and 21 genes.
The model file names no subsystems; reactions are grouped by the subsystem or pathway that their identifiers have in BiGG, VMH, KEGG or MetaCyc, so a group may be only a fragment of its pathway.
Identifiers like hmn:HM131_02660 are KEGG genes, often of other species, which seem to stand in for this genome's matching genes.

1. Phosphatidylglycerol:Membrane-Derived-Oligosaccharide-D-Glucose Glycerophosphotransferase, EC 2.7.8.20
   Diglucosyl-diacylglycerol + Phosphatidylglycerol ⇌ Glycerophosphoglycoglycerolipid + 1,2-Diacyl-sn-glycerol  (cytosol)
   Genes: hmn:HM131_02660 or cohn:KCTCHS21_57100

2. UDPglucose:1,2-diacylglycerol 3-D-glucosyltransferase, EC 2.4.1.157, 2.4.1.336
   1,2-Diacyl-sn-glycerol + UDP-glucose ⇌ Glcbeta1->3acyl2Gro + UDP  (cytosol)
   Genes: gob:Gobs_4704 or pmm:PMM1659 or mpz:Marpi_0366 or sli:Slin_3861

3. Diacylglycerol Acylhydrolase, EC 3.1.1.3, 3.1.1.79
   H2O + 1,2-Diacyl-sn-glycerol ⇌ Glyceride + Carboxylic acid + H+  (cytosol)
   Genes: saly:E8E00_05935

4. ATP:1,2-diacylglycerol 3-phosphotransferase, EC 2.7.1.107
   ATP + 1,2-Diacyl-sn-glycerol ⇌ 1,2-diacyl-sn-glycerol 3-phosphate + ADP + H+  (cytosol)
   Genes: boa:Bovatus_04554 or boa:Bovatus_00776

5. 1,2-Diacyl-sn-glycerol 3-phosphate phosphohydrolase, EC 3.1.3.4, 3.1.3.81
   H2O + 1,2-diacyl-sn-glycerol 3-phosphate ⇌ Phosphate + 1,2-Diacyl-sn-glycerol  (cytosol)
   Genes: hax:BALOs_0992

6. Triacylglycerol acylhydrolase, EC 3.1.1.3
   Triglyceride + H2O ⇌ 1,2-Diacyl-sn-glycerol + H+ + Fatty acid  (cytosol)
   Genes: saly:E8E00_05935

7. Digalactosyl-diacylglycerol galactohydrolase, EC 3.2.1.22
   2,3-Di-O-acyl-1-O-(6-O-alpha-D-galactosyl-beta-D-galactosyl)-D- glycerol + H2O ⇌ MGDG + alpha-D-Galactose  (cytosol)
   Genes: bdh:GV66_03505 or pob:LPB03_10260 or bxy:BXY_20040 or bcae:A4V03_14955 or boa:Bovatus_03546 or bcac:CGC64_03505 or bcel:BcellWH2_00425 or bxy:BXY_26070 or orh:Ornrh_1411 or bxy:BXY_26080 or bvs:BARVI_10620

Genes: gob:Gobs_4704, pmm:PMM1659, mpz:Marpi_0366, sli:Slin_3861, hmn:HM131_02660, cohn:KCTCHS21_57100, saly:E8E00_05935, bdh:GV66_03505, pob:LPB03_10260, bxy:BXY_20040, bcae:A4V03_14955, boa:Bovatus_03546, bcac:CGC64_03505, bcel:BcellWH2_00425, bxy:BXY_26070, orh:Ornrh_1411, bxy:BXY_26080, bvs:BARVI_10620, boa:Bovatus_04554, boa:Bovatus_00776, hax:BALOs_0992

Subsystem: Glycerolipid metabolism